One subsystem of Gut microbiome atlas model msp_1838, a genome-scale metabolic model of unclassified Fusobacterium (metagenomic species pangenome msp_1838): 6 reactions.
The model file names no subsystems; reactions are grouped by the subsystem or pathway that their identifiers have in BiGG, VMH, KEGG or MetaCyc, so a group may be only a fragment of its pathway.

- H+ + H2CO3 ⇌ H2O + CO2 in the cytosol. Carbonic acid hydro-lyase (EC 4.2.1.1), no gene assigned.
- NADH + 2 H+ + Hydroxylamine → H2O + NAD + NH3 in the cytosol. Ammonia:(acceptor) oxidoreductase (EC 1.7.1.10, 1.7.99.1), no gene assigned.
- ADP + Carbamoylphosphate → ATP + H+ + Carbamate in the cytosol. ATP:carbamate phosphotransferase (EC 2.7.2.2), no gene assigned.
- H2O + 3 NAD + NH4OH → 3 NADH + 3 H+ + Nitrite in the cytosol. ammonium-hydroxide:NADP+ oxidoreductase (EC 1.7.1.4), no gene assigned.
- 8 H+ + Nitrite + 6 Reducedferredoxin → 2 H2O + NH3 + 6 Oxidizedferredoxin in the cytosol. Ammonia:ferredoxin oxidoreductase (EC 1.7.7.1), no gene assigned.
- O2 + FMNH2 + Ethylnitronate → H2O + FMN + Acetaldehyde + Nitrite in the cytosol. ethylnitronate:oxygen 2-oxidoreductase (nitrite-forming) (EC 1.13.12.16), no gene assigned.

Subsystem: Nitrogen metabolism